Pathway: Nucleotide excision repair - Chlamydia pecorum PV3056/3
KEGG pathway cpeo03420
Organism: Chlamydia pecorum PV3056/3 (Prokaryotes > Bacteria > Chlamydiota > Chlamydia)
Derived from the reference map by orthology, which does not show that the pathway is active here.
Class: Genetic Information Processing > Replication and repair

[Genes]
mfd (CPE1_0832): transcription-repair coupling factor [K03723; EC 5.6.2.4]
uvrA (CPE1_0641): excinuclease ABC subunit A [K03701]
uvrB (CPE1_0921): excinuclease ABC, subunit B [K03702]
uvrC (CPE1_0788): excinuclease ABC, C subunit [K03703]
CPE1_0946: DNA helicase [K03657; EC 5.6.2.4]
ligA (CPE1_0593): NAD-dependent DNA ligase [K01972; EC 6.5.1.2]
